A KEGG organism pathway
Organism: Tardiphaga sp. 709 (Prokaryotes > Bacteria > Alphaproteobacteria > Tardiphaga)
Genes are placed on KEGG's reference pathway by orthology. The organism may not use every step.
Only part of this genome's gene assignments is listed here.

## Genes
ligA (RSO67_26955): DNA ligase (NAD+) [K01972; EC 6.5.1.2]
dnaE (RSO67_00285): DNA polymerase III subunit alpha [K02337; EC 2.7.7.7]
dnaN (RSO67_16735): DNA polymerase III subunit beta [K02338; EC 2.7.7.7]
holA (RSO67_17700): DNA polymerase III subunit delta [K02340; EC 2.7.7.7]
mutS (RSO67_21520): DNA mismatch repair protein MutS [K03555]
mutL (RSO67_23555): DNA mismatch repair protein MutL [K03572]
xseA (RSO67_23500): exodeoxyribonuclease VII large subunit [K03601; EC 3.1.11.6]
recJ (RSO67_02815): single-stranded-DNA-specific exonuclease [K07462; EC 3.1.-.-]

Name of this pathway: Mismatch repair - Tardiphaga sp. 709
KEGG pathway tard03430
Class: Genetic Information Processing > Replication and repair

DNA mismatch repair (MMR) is a highly conserved biological pathway that plays a key role in maintaining genomic stability. MMR corrects DNA mismatches generated during DNA replication, thereby preventing mutations from becoming permanent in dividing cells. MMR also suppresses homologous recombination and was recently shown to play a role in DNA damage signaling. Defects in MMR are associated with genome-wide instability, predisposition to certain types of cancer including HNPCC, resistance to certain chemotherapeutic agents, and abnormalities in meiosis and sterility in mammalian systems. The Escherichia coli MMR pathway has been extensively studied and is well characterized. In E. coli, the mismatch-activated MutS-MutL-ATP complex licenses MutH to incise the nearest unmethylated GATC sequence. UvrD and an exonuclease generate a gap. This gap is filled by pol III and DNA ligase. The GATC sites are then methylated by Dam. Several human MMR proteins have been identified based on their homology to E. coli MMR proteins. These include human homologs of MutS and MutL. Although E. coli MutS and MutL proteins are homodimers, human MutS and MutL homologs are heterodimers. The role of hemimethylated dGATC sites as a signal for strand discrimination is not conserved from E. coli to human. Human MMR is presumed to be nick-directed in vivo, and is thought to discriminate daughter and template strands using a strand-specific nick.
